Nicotinate and nicotinamide metabolism - Sanguibacter keddieii
KEGG pathway ske00760
Organism: Sanguibacter keddieii (Prokaryotes > Bacteria > Actinomycetota > Sanguibacter)
Projected from a reference pathway through KEGG orthologs, so not all of it need apply to this organism.
Class: Metabolism > Metabolism of cofactors and vitamins

NAD biosynthesis, aspartate => quinolinate => NAD (module M00115, complete in this genome):
(1) L-Aspartate => Iminoaspartate. L-Aspartate + Oxygen <=> Iminoaspartate + Hydrogen peroxide (R00481, EC 1.4.3.16). Catalysed by L-aspartate oxidase: Sked_31990.
(2) Iminoaspartate => Quinolinate. Quinolinate + 2 H2O + Orthophosphate <=> Iminoaspartate + Glycerone phosphate (R04292, EC 2.5.1.72). Catalysed by quinolinate synthase: Sked_15580.
(3) Quinolinate => Nicotinate D-ribonucleotide. Nicotinate D-ribonucleotide + Diphosphate + CO2 <=> Quinolinate + 5-Phospho-alpha-D-ribose 1-diphosphate (R03348, EC 2.4.2.19). Catalysed by nicotinate-nucleotide pyrophosphorylase (carboxylating): Sked_31980.
(4) Nicotinate D-ribonucleotide <=> Deamino-NAD+. ATP + Nicotinate D-ribonucleotide <=> Diphosphate + Deamino-NAD+ (R03005, EC 2.7.7.1, 2.7.7.18). Catalysed by nicotinate-nucleotide adenylyltransferase: Sked_11460; HTH-type transcriptional regulator, transcriptional repressor of NAD biosynthesis genes: Sked_32270.
(5) Deamino-NAD+ => NAD+. ATP + Deamino-NAD+ + L-Glutamine + H2O <=> AMP + Diphosphate + NAD+ + L-Glutamate (R00257, EC 6.3.5.1). Catalysed by NAD+ synthase (glutamine-hydrolysing): Sked_15260.

Further reactions:
Succinate semialdehyde => Succinate. Succinate semialdehyde + NAD+ + H2O <=> Succinate + NADH + H+ (R00713, EC 1.2.1.16). Catalysed by succinate-semialdehyde dehydrogenase / glutarate-semialdehyde dehydrogenase: Sked_23320, Sked_28560.
Succinate semialdehyde => Succinate. Succinate semialdehyde + NADP+ + H2O <=> Succinate + NADPH + H+ (R00714, EC 1.2.1.16, 1.2.1.79). Catalysed by succinate-semialdehyde dehydrogenase / glutarate-semialdehyde dehydrogenase: Sked_23320, Sked_28560.
Nicotinate D-ribonucleotide <=> Nicotinate. Nicotinate D-ribonucleotide + Diphosphate + ADP + Orthophosphate <=> Nicotinate + 5-Phospho-alpha-D-ribose 1-diphosphate + ATP + H2O + H+ (R01724, EC 6.3.4.21). Catalysed by nicotinate phosphoribosyltransferase: Sked_25100.
Nicotinate D-ribonucleotide => Nicotinate D-ribonucleoside. Nicotinate D-ribonucleotide + H2O <=> Nicotinate D-ribonucleoside + Orthophosphate (R03346, EC 3.1.3.5). Catalysed by 5'-nucleotidase: Sked_33530; 5'-nucleotidase: Sked_35270.
Nicotinate D-ribonucleoside <=> Nicotinate. Nicotinate D-ribonucleoside + Orthophosphate <=> Nicotinate + alpha-D-Ribose 1-phosphate + H+ (R02295, EC 2.4.2.1). Catalysed by purine-nucleoside phosphorylase: Sked_25580.
Deamino-NAD+ => Nicotinate D-ribonucleotide. Deamino-NAD+ + H2O <=> AMP + Nicotinate D-ribonucleotide (R03004, EC 3.6.1.22). Catalysed by NAD+ diphosphatase: Sked_27580.
Nicotinamide => Nicotinate. Nicotinamide + H2O <=> Nicotinate + Ammonia (R01268, EC 3.5.1.19). Catalysed by nicotinamidase/pyrazinamidase: Sked_30390.
NAD+ => Nicotinamide D-ribonucleotide. NAD+ + H2O <=> AMP + Nicotinamide D-ribonucleotide (R00103, EC 3.6.1.22). Catalysed by NAD+ diphosphatase: Sked_27580.
Nicotinamide D-ribonucleotide <=> NAD+. ATP + Nicotinamide D-ribonucleotide <=> Diphosphate + NAD+ (R00137, EC 2.7.7.1, 2.7.7.18). Catalysed by nicotinate-nucleotide adenylyltransferase: Sked_11460; HTH-type transcriptional regulator, transcriptional repressor of NAD biosynthesis genes: Sked_32270.
NAD+ => NADP+. ATP + NAD+ <=> ADP + NADP+ (R00104, EC 2.7.1.23). Catalysed by NAD+ kinase: Sked_22140.
NAD+ <=> NADP+. NADPH + NAD+ + H+ <=> NADP+ + NADH + H+ (R13176, EC 7.1.1.1). Catalysed by proton-translocating NAD(P)+ transhydrogenase subunit alpha: Sked_07820; proton-translocating NAD(P)+ transhydrogenase subunit beta: Sked_07830.
Nicotinamide D-ribonucleotide => Nicotinate D-ribonucleotide. Nicotinamide D-ribonucleotide + H2O <=> Nicotinate D-ribonucleotide + Ammonia (R02322, EC 3.5.1.42). Catalysed by nicotinamide-nucleotide amidase: Sked_23250.
Nicotinamide D-ribonucleotide => Nicotinamide-beta-riboside. Nicotinamide D-ribonucleotide + H2O <=> Nicotinamide-beta-riboside + Orthophosphate (R02323, EC 3.1.3.5). Catalysed by 5'-nucleotidase: Sked_33530; 5'-nucleotidase: Sked_35270.
Nicotinamide-beta-riboside <=> Nicotinamide. Nicotinamide-beta-riboside + Orthophosphate <=> Nicotinamide + alpha-D-Ribose 1-phosphate (R02294, EC 2.4.2.1). Catalysed by purine-nucleoside phosphorylase: Sked_25580.
Nicotinamide-beta-riboside => Nicotinamide D-ribonucleotide. ATP + Nicotinamide-beta-riboside <=> ADP + Nicotinamide D-ribonucleotide (R02324, EC 2.7.1.22). Catalysed by HTH-type transcriptional regulator, transcriptional repressor of NAD biosynthesis genes: Sked_32270.

Modules complete in this genome:
NAD biosynthesis, aspartate => quinolinate => NAD (M00115)
